Organism: Pannonibacter tanglangensis. Proteins placed by automatic annotation (unreviewed entries).

Sub-pathway: acetyl-CoA from acetate
Step 1 of 2: acetate kinase (EC 2.7.2.1). Genes: ackA (GWI72_13075, A0A7X5F480)
  acetate + ATP = acetyl phosphate + ADP [RHEA:11352]

Pathway: acetyl-CoA biosynthesis (metabolic intermediate biosynthesis) in Pannonibacter tanglangensis.
